A KEGG organism pathway
Organism: Mycovorax composti (Prokaryotes > Bacteria > Bacteroidota > Mycovorax)
Projected from a reference pathway through KEGG orthologs, so not all of it need apply to this organism.
Only part of this genome's gene assignments is listed here.

[Reaction sequence 1]
(1) Chorismate <=> Prephenate (R01715, EC 5.4.99.5). Catalysed by chorismate mutase: kdsA_1 (PIECOFPK_02690).
(2) Prephenate => Phenylpyruvate. Prephenate <=> Phenylpyruvate + H2O + CO2 (R01373, EC 4.2.1.51). Catalysed by prephenate dehydratase: pheA (PIECOFPK_02693).
(3) Phenylpyruvate <=> L-Phenylalanine. L-Phenylalanine + 2-Oxoglutarate <=> Phenylpyruvate + L-Glutamate (R00694, EC 2.6.1.1, 2.6.1.9). Catalysed by aspartate aminotransferase: PIECOFPK_01948; histidinol-phosphate aminotransferase: hisC_1 (PIECOFPK_01581).

[Reaction sequence 2]
(1) Chorismate <=> Prephenate. Reaction R01715 (kdsA_1), as in step 1 of reaction sequence 1.
(2) Prephenate <=> 3-(4-Hydroxyphenyl)pyruvate. Prephenate + NAD+ <=> 3-(4-Hydroxyphenyl)pyruvate + CO2 + NADH + H+ (R01728, EC 1.3.1.12). Catalysed by prephenate dehydrogenase: tyrC (PIECOFPK_02691).
(3) 3-(4-Hydroxyphenyl)pyruvate <=> L-Tyrosine. L-Tyrosine + 2-Oxoglutarate <=> 3-(4-Hydroxyphenyl)pyruvate + L-Glutamate (R00734, EC 2.6.1.1, 2.6.1.9). Catalysed by aspartate aminotransferase: PIECOFPK_01948; histidinol-phosphate aminotransferase: hisC_1.

[Further reactions]
- 3-Dehydroquinate <=> 3-Dehydroshikimate. 3-Dehydroquinate <=> 3-Dehydroshikimate + H2O (R03084, EC 4.2.1.10). Catalysed by 3-dehydroquinate dehydratase II: aroQ (PIECOFPK_01525).
- 5-O-(1-Carboxyvinyl)-3-phosphoshikimate => Chorismate. 5-O-(1-Carboxyvinyl)-3-phosphoshikimate <=> Chorismate + Orthophosphate (R01714, EC 4.2.3.5). Catalysed by chorismate synthase: aroC (PIECOFPK_02687).
- Chorismate => Anthranilate. Chorismate + Ammonia <=> Anthranilate + Pyruvate + H2O (R00985, EC 4.1.3.27). Catalysed by anthranilate synthase component II: pabA (PIECOFPK_02681).
- Chorismate => Anthranilate. Chorismate + L-Glutamine <=> Anthranilate + Pyruvate + L-Glutamate (R00986, EC 4.1.3.27). Catalysed by anthranilate synthase component II: pabA.
- Anthranilate <=> N-(5-Phospho-D-ribosyl)anthranilate. N-(5-Phospho-D-ribosyl)anthranilate + Diphosphate <=> Anthranilate + 5-Phospho-alpha-D-ribose 1-diphosphate (R01073, EC 2.4.2.18). Catalysed by anthranilate phosphoribosyltransferase: trpD (PIECOFPK_02680).
- Indoleglycerol phosphate <=> L-Tryptophan. L-Serine + Indoleglycerol phosphate <=> L-Tryptophan + D-Glyceraldehyde 3-phosphate + H2O (R02722, EC 4.2.1.20). Catalysed by tryptophan synthase beta chain: trpB_2 (PIECOFPK_01226); tryptophan synthase beta chain: trpB_1 (PIECOFPK_00444).
- L-Arogenate => L-Phenylalanine. L-Arogenate <=> L-Phenylalanine + H2O + CO2 (R00691, EC 4.2.1.51). Catalysed by prephenate dehydratase: pheA.
- Indoleglycerol phosphate <=> Indole. Indoleglycerol phosphate <=> Indole + D-Glyceraldehyde 3-phosphate (R02340, EC 4.2.1.20). Catalysed by tryptophan synthase beta chain: trpB_2; tryptophan synthase beta chain: trpB_1.
- Indole => L-Tryptophan. L-Serine + Indole <=> L-Tryptophan + H2O (R00674, EC 4.2.1.20). Catalysed by tryptophan synthase beta chain: trpB_2; tryptophan synthase beta chain: trpB_1.

The pathway described above: Phenylalanine, tyrosine and tryptophan biosynthesis - Mycovorax composti
KEGG pathway cbam00400
Class: Metabolism > Amino acid metabolism
